# ABC transporters - Colletotrichum destructivum
KEGG pathway cdet02010
Organism: Colletotrichum destructivum (Eukaryotes > Fungi > Ascomycetes > Sordariomycetes)
Genes are placed on KEGG's reference pathway by orthology. The organism may not use every step.
Class: Environmental Information Processing > Membrane transport

The ATP-binding cassette (ABC) transporters form one of the largest known protein families, and are widespread in bacteria, archaea, and eukaryotes. They couple ATP hydrolysis to active transport of a wide variety of substrates such as ions, sugars, lipids, sterols, peptides, proteins, and drugs. The structure of a prokaryotic ABC transporter usually consists of three components; typically two integral membrane proteins each having six transmembrane segments, two peripheral proteins that bind and hydrolyze ATP, and a periplasmic (or lipoprotein) substrate-binding protein. Many of the genes for the three components form operons as in fact observed in many bacterial and archaeal genomes. On the other hand, in a typical eukaryotic ABC transporter, the membrane spanning protein and the ATP-binding protein are fused, forming a multi-domain protein with the membrane-spanning domain (MSD) and the nucleotide-binding domain (NBD).

Genes
* CDEST_14699 (87951199): ATP-binding cassette, subfamily B (MDR/TAP), member 10 [K05657]
* CDEST_00147 (87936650): ATP-binding cassette, subfamily B (MDR/TAP), member 1 [K05658; EC 7.6.2.2]
* CDEST_01341 (87937844): ATP-binding cassette, subfamily B (MDR/TAP), member 1 [K05658; EC 7.6.2.2]
* CDEST_02705 (87939208): ATP-binding cassette, subfamily B (MDR/TAP), member 1 [K05658; EC 7.6.2.2]
* CDEST_04105 (87940608): ATP-binding cassette, subfamily B (MDR/TAP), member 1 [K05658; EC 7.6.2.2]
* CDEST_04637 (87941140): ATP-binding cassette, subfamily B (MDR/TAP), member 1 [K05658; EC 7.6.2.2]
* CDEST_05335 (87941838): ATP-binding cassette, subfamily B (MDR/TAP), member 1 [K05658; EC 7.6.2.2]
* CDEST_05941 (87942444): ATP-binding cassette, subfamily B (MDR/TAP), member 1 [K05658; EC 7.6.2.2]
* CDEST_06370 (87942873): ATP-binding cassette, subfamily B (MDR/TAP), member 1 [K05658; EC 7.6.2.2]
* CDEST_07998 (87944501): ATP-binding cassette, subfamily B (MDR/TAP), member 1 [K05658; EC 7.6.2.2]
* CDEST_09452 (87945955): ATP-binding cassette, subfamily B (MDR/TAP), member 1 [K05658; EC 7.6.2.2]
* CDEST_13923 (87950423): ATP-binding cassette, subfamily B (MDR/TAP), member 1 [K05658; EC 7.6.2.2]
* CDEST_03954 (87940457): ATP-binding cassette, subfamily B (MDR/TAP), member 7 [K05662]
* CDEST_01056 (87937559): Putative AAA+ ATPase domain, ABC transporter type 1, transmembrane domain-containing protein [K05665; EC 7.6.2.3]
* CDEST_11085 (87947585): Putative AAA+ ATPase domain, ABC transporter type 1, transmembrane domain-containing protein [K05665; EC 7.6.2.3]
* CDEST_12917 (87949417): Putative AAA+ ATPase domain, ABC transporter type 1, transmembrane domain-containing protein [K05665; EC 7.6.2.3]
* CDEST_00642 (87937145): ATP-binding cassette, subfamily G (WHITE), member 2 [K05681]
* CDEST_12817 (87949317): ATP-binding cassette, subfamily G (WHITE), member 2 [K05681]
* CDEST_00404 (87936907): ATP-binding cassette, subfamily G (WHITE), member 2, PDR [K08711]
* CDEST_02565 (87939068): ATP-binding cassette, subfamily G (WHITE), member 2, PDR [K08711]
* CDEST_05910 (87942413): ATP-binding cassette, subfamily G (WHITE), member 2, PDR [K08711]
* CDEST_06100 (87942603): ATP-binding cassette, subfamily G (WHITE), member 2, PDR [K08711]
* CDEST_07125 (87943628): ATP-binding cassette, subfamily G (WHITE), member 2, PDR [K08711]
* CDEST_07779 (87944282): ATP-binding cassette, subfamily G (WHITE), member 2, PDR [K08711]
* CDEST_07790 (87944293): ATP-binding cassette, subfamily G (WHITE), member 2, PDR [K08711]
* CDEST_09851 (87946353): ATP-binding cassette, subfamily G (WHITE), member 2, PDR [K08711]
* CDEST_10389 (87946891): ATP-binding cassette, subfamily G (WHITE), member 2, PDR [K08711]
* CDEST_11387 (87947887): ATP-binding cassette, subfamily G (WHITE), member 2, PDR [K08711]
* CDEST_11746 (87948246): ATP-binding cassette, subfamily G (WHITE), member 2, PDR [K08711]
* CDEST_12408 (87948908): ATP-binding cassette, subfamily G (WHITE), member 2, PDR [K08711]
* CDEST_12980 (87949480): ATP-binding cassette, subfamily G (WHITE), member 2, PDR [K08711]
* CDEST_13968 (87950468): ATP-binding cassette, subfamily G (WHITE), member 2, PDR [K08711]
* CDEST_07151 (87943654): Putative AAA+ ATPase domain, ABC transporter type 1, transmembrane domain-containing protein [K15628; EC 7.6.2.4]
* CDEST_12363 (87948863): Putative AAA+ ATPase domain, ABC transporter type 1, transmembrane domain-containing protein [K15628; EC 7.6.2.4]
